One subsystem of KBase model GCF_001488575.1, a genome-scale metabolic model of Halobacterium hubeiense: 12 reactions and 17 genes.
The model file names no subsystems; reactions are grouped by the subsystem or pathway that their identifiers have in BiGG, VMH, KEGG or MetaCyc, so a group may be only a fragment of its pathway.

1. L-Alanine:glyoxylate aminotransferase, EC 2.6.1.44
   L-Alanine + Glyoxalate <-> Pyruvate + Glycine  (cytosol)
   Genes: HHUB_RS08785
   KEGG R00369

2. Succinate-semialdehyde:NAD+ oxidoreductase, EC 1.2.1.16, 1.2.1.24
   H2O + NAD + 4-Oxobutanoate -> NADH + Succinate + 2 H+  (cytosol)
   Genes: HHUB_RS13390
   KEGG R00713

3. 2-(Nomega-L-arginino)succinate arginine-lyase (fumarate-forming), EC 4.3.2.1
   L-Argininosuccinate <-> L-Arginine + Fumarate  (cytosol)
   Genes: argH [HHUB_RS12625]
   KEGG R01086

4. L-Glutamate:NAD+ oxidoreductase (deaminating), EC 1.4.1.2, 1.4.1.3, 1.4.1.4
   H2O + NAD + L-Glutamate <-> NADH + NH3 + 2-Oxoglutarate + H+  (cytosol)
   Genes: HHUB_RS03215 and gdhB [HHUB_RS14105]
   KEGG R00243

5. L-Glutamate:NADP+ oxidoreductase (deaminating), EC 1.4.1.3, 1.4.1.4
   H2O + NADP + L-Glutamate <-> NADPH + NH3 + 2-Oxoglutarate + H+  (cytosol)
   Genes: HHUB_RS03215 and gdhB [HHUB_RS14105] and HHUB_RS04530
   KEGG R00248

6. L-Aspartate:2-oxoglutarate aminotransferase, EC 2.6.1.1
   2-Oxoglutarate + L-Aspartate <-> L-Glutamate + Oxaloacetate  (cytosol)
   Genes: HHUB_RS03205 and HHUB_RS06670 and HHUB_RS03010 and HHUB_RS03895 and HHUB_RS05560 and HHUB_RS06660 and HHUB_RS09990
   KEGG R00355

7. L-Glutamate:ammonia ligase (ADP-forming), EC 6.3.1.2
   ATP + NH3 + L-Glutamate -> ADP + Phosphate + L-Glutamine + H+  (cytosol)
   Genes: glnA [HHUB_RS11420]
   KEGG R00253

8. L-Glutamate:NADP+ oxidoreductase (transaminating), EC 1.4.1.13
   NADP + 2 L-Glutamate <-> NADPH + 2-Oxoglutarate + L-Glutamine + H+  (cytosol)
   Genes: gltB [HHUB_RS02685]
   KEGG R00114

9. L-glutamine:D-fructose-6-phosphate isomerase (deaminating), EC 2.6.1.16
   L-Glutamine + D-fructose-6-phosphate -> L-Glutamate + D-Glucosamine phosphate  (cytosol)
   KEGG R00768

10. L-aspartate:L-glutamine amido-ligase (AMP-forming), EC 6.3.5.4
   H2O + ATP + L-Aspartate + L-Glutamine -> PPi + AMP + L-Glutamate + 2 H+ + L-Asparagine  (cytosol)
   KEGG R00578

11. L-Asparagine amidohydrolase, EC 3.5.1.1, 3.5.1.38
   H2O + L-Asparagine -> NH3 + L-Aspartate  (cytosol)
   Genes: HHUB_RS10590
   KEGG R00485

12. L-Citrulline:L-aspartate ligase (AMP-forming), EC 6.3.4.5
   ATP + L-Aspartate + Citrulline <-> PPi + AMP + 2 H+ + L-Argininosuccinate  (cytosol)
   Genes: HHUB_RS12620
   KEGG R01954

Genes: argH, HHUB_RS08785, HHUB_RS03215, gdhB, HHUB_RS13390, glnA, HHUB_RS04530, HHUB_RS03205, HHUB_RS06670, HHUB_RS03010, HHUB_RS03895, HHUB_RS05560, HHUB_RS06660, HHUB_RS09990, HHUB_RS12620, gltB, HHUB_RS10590

Subsystem: Alanine, aspartate and glutamate metabolism